Fatty acid beta-oxidation in Moschus moschiferus

Class: Lipid metabolism. Proteins placed by automatic annotation (unreviewed entries).

Member: carnitine O-palmitoyltransferase (EC 2.3.1.21). Genes: CPT1B (A0A8C6CQP4), CPT1A (A0A8C6FZ98)
  (R)-carnitine + hexadecanoyl-CoA = O-hexadecanoyl-(R)-carnitine + CoA [RHEA:12661]
Member: carnitine O-palmitoyltransferase (EC 2.3.1.21); carnitine O-octanoyltransferase (EC 2.3.1.137). Genes: CPT2 (A0A8C6DF94)
  (R)-carnitine + hexadecanoyl-CoA = O-hexadecanoyl-(R)-carnitine + CoA [RHEA:12661]
  octanoyl-CoA + (R)-carnitine = O-octanoyl-(R)-carnitine + CoA [RHEA:17177]
  4,8-dimethylnonanoyl-CoA + (R)-carnitine = O-4,8-dimethylnonanoyl-(R)-carnitine + CoA [RHEA:44860]
  dodecanoyl-CoA + (R)-carnitine = O-dodecanoyl-R-carnitine + CoA [RHEA:40279]
  (9Z)-tetradecenoyl-CoA + (R)-carnitine = O-(9Z)-tetradecenoyl-(R)-carnitine + CoA [RHEA:44848]
  tetradecanoyl-CoA + (R)-carnitine = O-tetradecanoyl-(R)-carnitine + CoA [RHEA:44832]
  eicosanoyl-CoA + (R)-carnitine = O-eicosanoyl-(R)-carnitine + CoA [RHEA:44844]
  decanoyl-CoA + (R)-carnitine = O-decanoyl-(R)-carnitine + CoA [RHEA:44828]
  (R)-carnitine + octadecanoyl-CoA = O-octadecanoyl-(R)-carnitine + CoA [RHEA:44840]
  (R)-carnitine + (9Z)-octadecenoyl-CoA = O-(9Z)-octadecenoyl-(R)-carnitine + CoA [RHEA:44856]
  (5Z)-tetradecenoyl-CoA + (R)-carnitine = O-(5Z)-tetradecenoyl-(R)-carnitine + CoA [RHEA:44852]
Member: enoyl-CoA hydratase (EC 4.2.1.17); long-chain-3-hydroxyacyl-CoA dehydrogenase (EC 1.1.1.211). Genes: HADHA (A0A8C6CS51)
  a (3S)-3-hydroxyacyl-CoA = a (2E)-enoyl-CoA + H2O [RHEA:16105]
  a 4-saturated-(3S)-3-hydroxyacyl-CoA = a (3E)-enoyl-CoA + H2O [RHEA:20724]
  (3S)-hydroxyhexadecanoyl-CoA + NAD(+) = 3-oxohexadecanoyl-CoA + NADH + H(+) [RHEA:31159]
  (3S)-hydroxydecanoyl-CoA + NAD(+) = 3-oxodecanoyl-CoA + NADH + H(+) [RHEA:31187]
  (3S)-hydroxyhexadecanoyl-CoA = (2E)-hexadecenoyl-CoA + H2O [RHEA:31163]
  (3S)-hydroxyoctanoyl-CoA + NAD(+) = 3-oxooctanoyl-CoA + NADH + H(+) [RHEA:31195]
  (3S)-3-hydroxydodecanoyl-CoA = (2E)-dodecenoyl-CoA + H2O [RHEA:31075]
  (3S)-3-hydroxydodecanoyl-CoA + NAD(+) = 3-oxododecanoyl-CoA + NADH + H(+) [RHEA:31179]
  (3S)-hydroxytetradecanoyl-CoA + NAD(+) = 3-oxotetradecanoyl-CoA + NADH + H(+) [RHEA:31167]
  (3S)-hydroxyoctanoyl-CoA = (2E)-octenoyl-CoA + H2O [RHEA:31199]
  1'-[1,2-di-(9Z,12Z-octadecadienoyl)-sn-glycero-3-phospho]-3'-[1-(9Z,12Z-octadecadienoyl)-sn-glycero-3-phospho]-glycerol + hexadecanoyl-CoA = 1'-[1,2-di-(9Z,12Z-octadecadienoyl)-sn-glycero-3-phospho]-3'-[1-(9Z,12Z-octadecadienoyl)-2-hexadecanoyl-sn-glycero-3-phospho]-glycerol + CoA [RHEA:43680]
  1'-[1,2-di-(9Z,12Z-octadecadienoyl)-sn-glycero-3-phospho]-3'-[1-(9Z,12Z-octadecadienoyl)-sn-glycero-3-phospho]-glycerol + (9Z)-octadecenoyl-CoA = 1'-[1,2-di-(9Z,12Z-octadecadienoyl)-sn-glycero-3-phospho]-3'-[1-(9Z,12Z-octadecadienoyl)-2-(9Z-octadecenoyl)-sn-glycero-3-phospho]-glycerol + CoA [RHEA:43676]
  a long-chain (3S)-3-hydroxy fatty acyl-CoA + NAD(+) = a long-chain 3-oxo-fatty acyl-CoA + NADH + H(+) [RHEA:52656]
  1'-[1,2-di-(9Z,12Z-octadecadienoyl)-sn-glycero-3-phospho]-3'-[1-(9Z,12Z-octadecadienoyl)-sn-glycero-3-phospho]-glycerol + (9Z,12Z)-octadecadienoyl-CoA = 1',3'-bis-[1,2-di-(9Z,12Z-octadecadienoyl)-sn-glycero-3-phospho]-glycerol + CoA [RHEA:43672]
Member: carnitine O-octanoyltransferase (EC 2.3.1.137). Genes: CROT (A0A8C6CK66)
  octanoyl-CoA + (R)-carnitine = O-octanoyl-(R)-carnitine + CoA [RHEA:17177]
  4,8-dimethylnonanoyl-CoA + (R)-carnitine = O-4,8-dimethylnonanoyl-(R)-carnitine + CoA [RHEA:44860]
Member: palmitoyl-protein hydrolase (EC 3.1.2.22). Genes: CPT1C (A0A8C6FFV6)
  S-hexadecanoyl-L-cysteinyl-[protein] + H2O = L-cysteinyl-[protein] + hexadecanoate + H(+) [RHEA:19233]
Member: 3-hydroxyacyl-CoA dehydrogenase (EC 1.1.1.35); enoyl-CoA hydratase (EC 4.2.1.17); Delta(3)-Delta(2)-enoyl-CoA isomerase (EC 5.3.3.8). Genes: EHHADH (A0A8C6DG19)
  a (3S)-3-hydroxyacyl-CoA + NAD(+) = a 3-oxoacyl-CoA + NADH + H(+) [RHEA:22432]
  a 4-saturated-(3S)-3-hydroxyacyl-CoA = a (3E)-enoyl-CoA + H2O [RHEA:20724]
  a (3E)-enoyl-CoA = a 4-saturated (2E)-enoyl-CoA [RHEA:45228]
  a (3Z)-enoyl-CoA = a 4-saturated (2E)-enoyl-CoA [RHEA:45900]
  (3S)-hydroxyhexadecanoyl-CoA + NAD(+) = 3-oxohexadecanoyl-CoA + NADH + H(+) [RHEA:31159]
  (3S)-hydroxyhexanoyl-CoA = (2E)-hexenoyl-CoA + H2O [RHEA:30547]
  (3S)-hydroxydecanoyl-CoA = (2E)-decenoyl-CoA + H2O [RHEA:31191]
  (3S)-hydroxydecanoyl-CoA + NAD(+) = 3-oxodecanoyl-CoA + NADH + H(+) [RHEA:31187]
  (3E)-decenoyl-CoA = (2E)-decenoyl-CoA [RHEA:45752]
  (3E)-hexenoyl-CoA = (2E)-hexenoyl-CoA [RHEA:45736]
  (3S)-hydroxyhexadecanoyl-CoA = (2E)-hexadecenoyl-CoA + H2O [RHEA:31163]
  (3E,5Z)-octadienoyl-CoA = (2E,5Z)-octadienoyl-CoA [RHEA:49932]
  (3E,5Z)-tetradecadienoyl-CoA = (2E,5Z)-tetradecadienoyl-CoA [RHEA:47464]
  (3Z)-hexenoyl-CoA = (2E)-hexenoyl-CoA [RHEA:45748]
  (3S)-hydroxyhexadecanedioyl-CoA + NAD(+) = 3-oxohexadecanedioyl-CoA + NADH + H(+) [RHEA:40267]
  (2S,3S)-3-hydroxy-2-methylbutanoyl-CoA = (2E)-2-methylbut-2-enoyl-CoA + H2O [RHEA:31119]
  (2E)-hexadecenedioyl-CoA + H2O = (3S)-hydroxyhexadecanedioyl-CoA [RHEA:40259]
Member: enoyl-CoA hydratase 2 (EC 4.2.1.119); (3R)-hydroxyacyl-CoA dehydrogenase (EC 1.1.1.n12); 3alpha,7alpha,12alpha-trihydroxy-5beta-cholest-24-enoyl-CoA hydratase (EC 4.2.1.107). Genes: HSD17B4 (A0A8C6DW45)
  a (3R)-3-hydroxyacyl-CoA = a (2E)-enoyl-CoA + H2O [RHEA:26526]
  a (3R)-3-hydroxyacyl-CoA + NAD(+) = a 3-oxoacyl-CoA + NADH + H(+) [RHEA:32711]
  (3R)-hydroxyoctanoyl-CoA + NAD(+) = 3-oxooctanoyl-CoA + NADH + H(+) [RHEA:40191]
  (3R)-hydroxyhexadecanedioyl-CoA + NAD(+) = 3-oxohexadecanedioyl-CoA + NADH + H(+) [RHEA:40263]
  (24R,25R)-3alpha,7alpha,12alpha,24-tetrahydroxy-5beta-cholestan-26-oyl-CoA = (24E)-3alpha,7alpha,12alpha-trihydroxy-5beta-cholest-24-en-26-oyl-CoA + H2O [RHEA:18933]
  (2E)-hexadecenedioyl-CoA + H2O = (3R)-hydroxyhexadecanedioyl-CoA [RHEA:40255]
  (3R)-3-hydroxydecanoyl-CoA = (2E)-decenoyl-CoA + H2O [RHEA:45992]
  (2E)-octenoyl-CoA + H2O = (3R)-hydroxyoctanoyl-CoA [RHEA:40187]
  (3R)-hydroxyhexadecanoyl-CoA + NAD(+) = 3-oxohexadecanoyl-CoA + NADH + H(+) [RHEA:40243]
  (3R)-3-hydroxydecanoyl-CoA + NAD(+) = 3-oxodecanoyl-CoA + NADH + H(+) [RHEA:45832]
  (24R,25R)-3alpha,7alpha,12alpha,24-tetrahydroxy-5beta-cholestan-26-oyl-CoA + NAD(+) = 3alpha,7alpha,12alpha-trihydroxy-24-oxo-5beta-cholestan-26-oyl-CoA + NADH + H(+) [RHEA:47088]
  (3R)-hydroxyhexadecanoyl-CoA = (2E)-hexadecenoyl-CoA + H2O [RHEA:39159]
Member: enoyl-CoA hydratase 2 (EC 4.2.1.119); (3R)-hydroxyacyl-CoA dehydrogenase (EC 1.1.1.n12); 3alpha,7alpha,12alpha-trihydroxy-5beta-cholest-24-enoyl-CoA hydratase (EC 4.2.1.107). Genes: HSD17B4 (A0A8C6DXQ5)
  a (3R)-3-hydroxyacyl-CoA = a (2E)-enoyl-CoA + H2O [RHEA:26526]
  a (3R)-3-hydroxyacyl-CoA + NAD(+) = a 3-oxoacyl-CoA + NADH + H(+) [RHEA:32711]
  (3R)-hydroxyhexadecanedioyl-CoA + NAD(+) = 3-oxohexadecanedioyl-CoA + NADH + H(+) [RHEA:40263]
  (3R)-hydroxyoctanoyl-CoA + NAD(+) = 3-oxooctanoyl-CoA + NADH + H(+) [RHEA:40191]
  (2E)-hexadecenedioyl-CoA + H2O = (3R)-hydroxyhexadecanedioyl-CoA [RHEA:40255]
  (3R)-hydroxyhexadecanoyl-CoA = (2E)-hexadecenoyl-CoA + H2O [RHEA:39159]
  (3R)-3-hydroxydecanoyl-CoA = (2E)-decenoyl-CoA + H2O [RHEA:45992]
  (3R)-3-hydroxydecanoyl-CoA + NAD(+) = 3-oxodecanoyl-CoA + NADH + H(+) [RHEA:45832]
  (2E)-octenoyl-CoA + H2O = (3R)-hydroxyoctanoyl-CoA [RHEA:40187]
  (24R,25R)-3alpha,7alpha,12alpha,24-tetrahydroxy-5beta-cholestan-26-oyl-CoA = (24E)-3alpha,7alpha,12alpha-trihydroxy-5beta-cholest-24-en-26-oyl-CoA + H2O [RHEA:18933]
  (24R,25R)-3alpha,7alpha,12alpha,24-tetrahydroxy-5beta-cholestan-26-oyl-CoA + NAD(+) = 3alpha,7alpha,12alpha-trihydroxy-24-oxo-5beta-cholestan-26-oyl-CoA + NADH + H(+) [RHEA:47088]
  (3R)-hydroxyhexadecanoyl-CoA + NAD(+) = 3-oxohexadecanoyl-CoA + NADH + H(+) [RHEA:40243]
Member. Genes: HADHA (A0A8C6CVW6)
  (3S)-hydroxyhexadecanoyl-CoA + NAD(+) = 3-oxohexadecanoyl-CoA + NADH + H(+) [RHEA:31159]
  (3S)-hydroxydecanoyl-CoA + NAD(+) = 3-oxodecanoyl-CoA + NADH + H(+) [RHEA:31187]
  (3S)-hydroxyhexadecanoyl-CoA = (2E)-hexadecenoyl-CoA + H2O [RHEA:31163]
Member. Genes: ECH1 (A0A8C6CNP2)
  (3E,5Z)-octadienoyl-CoA = (2E,4E)-octadienoyl-CoA [RHEA:45244]
  (3E,5Z,8Z,11Z,14Z)-eicosapentaenoyl-CoA = (2E,4E,8Z,11Z,14Z)-eicosapentaenoyl-CoA [RHEA:45224]
Other members. Genes: ECH1 (A0A8C6CQZ3)
